L-serine biosynthesis in Aeromicrobium fastidiosum

Class: Amino-acid biosynthesis. Proteins placed by automatic annotation (unreviewed entries).

Sub-pathway: L-serine from 3-phospho-D-glycerate
Step 1 of 3: phosphoglycerate dehydrogenase (EC 1.1.1.95); 2-oxoglutarate reductase (EC 1.1.1.399). Genes: serA (ESP62_003630, A0A641ARZ3)
  (2R)-3-phosphoglycerate + NAD(+) = 3-phosphooxypyruvate + NADH + H(+) [RHEA:12641]
  (R)-2-hydroxyglutarate + NAD(+) = 2-oxoglutarate + NADH + H(+) [RHEA:49612]
Step 2 of 3: phosphoserine transaminase (EC 2.6.1.52). Genes: ESP62_000410 (A0A641AS54)
  O-phospho-L-serine + 2-oxoglutarate = 3-phosphooxypyruvate + L-glutamate [RHEA:14329]
  4-(phosphooxy)-L-threonine + 2-oxoglutarate = (R)-3-hydroxy-2-oxo-4-phosphooxybutanoate + L-glutamate [RHEA:16573]
Step 3 of 3: phosphoserine phosphatase (EC 3.1.3.3). Genes: serB (ESP62_011250, A0A641AJM0)
  O-phospho-L-serine + H2O = L-serine + phosphate [RHEA:21208]
  O-phospho-D-serine + H2O = D-serine + phosphate [RHEA:24873]
